A KEGG organism pathway
Organism: Pseudomonas eucalypticola (Prokaryotes > Bacteria > other Gammaproteobacteria > Pseudomonas)
Derived from the reference map by orthology, which does not show that the pathway is active here.

Reaction sequence 1
1) Sulfate <=> Adenylyl sulfate. ATP + Sulfate <=> Diphosphate + Adenylyl sulfate (R00529, EC 2.7.7.4). Catalysed by bifunctional enzyme CysN/CysC: cysN (HWQ56_24145); sulfate adenylyltransferase subunit 2: cysD (HWQ56_24150).
2) Adenylyl sulfate => 3'-Phosphoadenylyl sulfate. ATP + Adenylyl sulfate <=> ADP + 3'-Phosphoadenylyl sulfate (R00509, EC 2.7.1.25). Catalysed by adenylylsulfate kinase: cysC (HWQ56_02570); bifunctional enzyme CysN/CysC: cysN.
3) 3'-Phosphoadenylyl sulfate => Sulfite. Thioredoxin + 3'-Phosphoadenylyl sulfate <=> Thioredoxin disulfide + Sulfite + Adenosine 3',5'-bisphosphate (R02021, EC 1.8.4.8). Catalysed by phosphoadenosine phosphosulfate reductase: HWQ56_08875.
4) Sulfite <=> Hydrogen sulfide. Hydrogen sulfide + 3 NADP+ + 3 H2O <=> Sulfite + 3 NADPH + 3 H+ (R00858, EC 1.8.1.2). Catalysed by sulfite reductase (NADPH) flavoprotein alpha-component: HWQ56_24535; sulfite reductase (NADPH) hemoprotein beta-component: HWQ56_17940.

Reaction sequence 2
1) L-Serine => O-Acetyl-L-serine. L-Serine + Acetyl-CoA <=> O-Acetyl-L-serine + CoA (R00586, EC 2.3.1.30). Catalysed by serine O-acetyltransferase: cysE (HWQ56_05610), HWQ56_27845.
2) O-Acetyl-L-serine + Hydrogen sulfide => L-Cysteine. O-Acetyl-L-serine + Hydrogen sulfide <=> L-Cysteine + Acetate (R00897, EC 2.5.1.47). Catalysed by cysteine synthase: cysK (HWQ56_22920).

Further reactions
- 3-(Methylthio)propanoyl-CoA => 3-(Methylthio)acryloyl-CoA. 3-(Methylthio)propanoyl-CoA + Acceptor <=> 3-(Methylthio)acryloyl-CoA + Reduced acceptor (R11130, EC 1.3.99.41). Catalysed by 3-(methylsulfanyl)propanoyl-CoA dehydrogenase: HWQ56_26415, HWQ56_26425.
- 3'-Phosphoadenylyl sulfate => Adenylyl sulfate. 3'-Phosphoadenylyl sulfate + H2O <=> Adenylyl sulfate + Orthophosphate (R00508, EC 3.1.3.7). Catalysed by 3'(2'), 5'-bisphosphate nucleotidase: cysQ (HWQ56_01695).
- O-Succinyl-L-homoserine + Hydrogen sulfide => Succinate + L-Homocysteine. O-Succinyl-L-homoserine + Hydrogen sulfide <=> L-Homocysteine + Succinate (R01288, EC 2.5.1.-). Catalysed by O-succinylhomoserine sulfhydrylase: HWQ56_07660.
- Hydrogen sulfide => Polysulfide. n Hydrogen sulfide + n Quinone <=> Polysulfide + n Hydroquinone (R10152, EC 1.8.5.4). Catalysed by sulfide:quinone oxidoreductase: HWQ56_09130.
- Thiosulfate => Sulfite. Thiosulfate + Cyanide ion <=> Sulfite + Thiocyanate (R01931, EC 2.8.1.1). Catalysed by thiosulfate/3-mercaptopyruvate sulfurtransferase: HWQ56_16300, HWQ56_18185, HWQ56_27210; thiosulfate sulfurtransferase: glpE (HWQ56_26205).
- L-Homoserine => O-Succinyl-L-homoserine. Succinyl-CoA + L-Homoserine <=> CoA + O-Succinyl-L-homoserine (R01777, EC 2.3.1.46). Catalysed by homoserine O-acetyltransferase/O-succinyltransferase: HWQ56_27110.
- Taurine => Sulfite. Taurine + 2-Oxoglutarate + Oxygen <=> Sulfite + Aminoacetaldehyde + Succinate + CO2 (R05320, EC 1.14.11.17). Catalysed by taurine dioxygenase: HWQ56_19155, tauD (HWQ56_27795).
- Alkanesulfonate => Sulfite. Alkanesulfonate + Reduced FMN + Oxygen <=> Aldehyde + FMN + Sulfite + H2O (R07210, EC 1.14.14.5). Catalysed by FMN reductase: msuE (HWQ56_16180), ssuE (HWQ56_27760); alkanesulfonate monooxygenase: HWQ56_13345, ssuD (HWQ56_16185), ssuD (HWQ56_27750).
- Dimethyl sulfone => Methanesulfonic acid. Dimethyl sulfone + 2 Reduced FMN + 2 Oxygen <=> Methanesulfonic acid + Formaldehyde + 2 FMN + 2 H2O (R10203, EC 1.14.14.35). Catalysed by dimethylsulfone monooxygenase: sfnG (HWQ56_23070).
- Methanesulfonic acid => Sulfite. Methanesulfonic acid + Reduced FMN + Oxygen <=> FMN + Sulfite + H2O + Formaldehyde (R10206, EC 1.14.14.34, 1.14.14.5). Catalysed by FMN reductase: msuE, ssuE; alkanesulfonate monooxygenase: HWQ56_13345, ssuD.

Other genes on the map
- HWQ56_20375: sulfate ABC transporter substrate-binding protein [K02048]
- HWQ56_00975: sulfate ABC transporter substrate-binding protein [K23163]
- cysT (HWQ56_00980): sulfate ABC transporter permease subunit CysT [K02046]
- cysW (HWQ56_00985): sulfate ABC transporter permease subunit CysW [K02047]
- HWQ56_00990: sulfate ABC transporter ATP-binding protein [K02045; EC 7.3.2.3]
- tauA (HWQ56_13940): taurine ABC transporter substrate-binding protein [K15551]
- tauA (HWQ56_27780): taurine ABC transporter substrate-binding protein [K15551]
- tauC (HWQ56_27790): taurine ABC transporter permease TauC [K15552]
- tauB (HWQ56_27785): taurine ABC transporter ATP-binding subunit [K10831; EC 7.6.2.7]
- HWQ56_01025: ABC transporter substrate-binding protein [K15553]
- HWQ56_01045: ABC transporter substrate-binding protein [K15553]
- HWQ56_09065: ABC transporter substrate-binding protein [K15553]
- HWQ56_13330: ABC transporter substrate-binding protein [K15553]
- HWQ56_13420: ABC transporter substrate-binding protein [K15553]
- HWQ56_13435: aliphatic sulfonate ABC transporter substrate-binding protein [K15553]
- HWQ56_13800: ABC transporter substrate-binding protein [K15553]
- HWQ56_14025: ABC transporter substrate-binding protein [K15553]
- HWQ56_14745: ABC transporter substrate-binding protein [K15553]
- HWQ56_15695: ABC transporter substrate-binding protein [K15553]
- HWQ56_17305: ABC transporter substrate-binding protein [K15553]
- HWQ56_18255: ABC transporter substrate-binding protein [K15553]
- HWQ56_18560: ABC transporter substrate-binding protein [K15553]
- HWQ56_19150: ABC transporter substrate-binding protein [K15553]
- HWQ56_27775: aliphatic sulfonate ABC transporter substrate-binding protein [K15553]
- HWQ56_27805: sulfonate ABC transporter substrate-binding protein [K15553]
- HWQ56_01020: ABC transporter permease [K15554]
- HWQ56_09060: ABC transporter permease [K15554]
- HWQ56_13430: ABC transporter permease [K15554]
- HWQ56_14740: ABC transporter permease subunit [K15554]
- HWQ56_18555: ABC transporter permease [K15554]
- ssuC (HWQ56_27745): aliphatic sulfonate ABC transporter permease SsuC [K15554]
- HWQ56_01015: ABC transporter ATP-binding protein [K15555; EC 7.6.2.14]
- HWQ56_09055: ABC transporter ATP-binding protein [K15555; EC 7.6.2.14]
- HWQ56_14735: ABC transporter ATP-binding protein [K15555; EC 7.6.2.14]
- HWQ56_18550: ABC transporter ATP-binding protein [K15555; EC 7.6.2.14]
- ssuB (HWQ56_27740): aliphatic sulfonates ABC transporter ATP-binding protein [K15555; EC 7.6.2.14]

Name of this pathway: Sulfur metabolism - Pseudomonas eucalypticola
KEGG pathway pez00920
Class: Metabolism > Energy metabolism

Modules complete in this genome
- Cysteine biosynthesis, serine => cysteine (M00021)
- Assimilatory sulfate reduction, sulfate => H2S (M00176)
